Riboflavin metabolism - Chryseobacterium shandongense
KEGG pathway csha00740
Organism: Chryseobacterium shandongense (Prokaryotes > Bacteria > Bacteroidota > Chryseobacterium)
Projected from a reference pathway through KEGG orthologs, so not all of it need apply to this organism.
Class: Metabolism > Metabolism of cofactors and vitamins

Riboflavin biosynthesis, plants and bacteria, GTP => riboflavin/FMN/FAD (module M00125, partly present):
1. GTP => 2,5-Diamino-6-(5-phospho-D-ribosylamino)pyrimidin-4(3H)-one. GTP + 4 H2O <=> Formate + 2,5-Diamino-6-(5-phospho-D-ribosylamino)pyrimidin-4(3H)-one + 2 Orthophosphate (R00425, EC 3.5.4.25). Catalysed by GTP cyclohydrolase II: ribA (EG350_08850), ribA (EG350_17620); 3,4-dihydroxy 2-butanone 4-phosphate synthase / GTP cyclohydrolase II: ribB (EG350_15870).
2. 2,5-Diamino-6-(5-phospho-D-ribosylamino)pyrimidin-4(3H)-one => 5-Amino-6-(5'-phosphoribosylamino)uracil. 2,5-Diamino-6-(5-phospho-D-ribosylamino)pyrimidin-4(3H)-one + H2O <=> 5-Amino-6-(5'-phosphoribosylamino)uracil + Ammonia (R03459, EC 3.5.4.26). Catalysed by diaminohydroxyphosphoribosylaminopyrimidine deaminase / 5-amino-6-(5-phosphoribosylamino)uracil reductase: ribD (EG350_16435).
3. 5-Amino-6-(5'-phosphoribosylamino)uracil => 5-Amino-6-(5'-phospho-D-ribitylamino)uracil. 5-Amino-6-(5'-phospho-D-ribitylamino)uracil + NADP+ <=> 5-Amino-6-(5'-phosphoribosylamino)uracil + NADPH + H+ (R03458, EC 1.1.1.193). Catalysed by diaminohydroxyphosphoribosylaminopyrimidine deaminase / 5-amino-6-(5-phosphoribosylamino)uracil reductase: ribD.
4. 5-Amino-6-(5'-phospho-D-ribitylamino)uracil => 5-Amino-6-(1-D-ribitylamino)uracil. Reaction R07280. No gene is listed for this step.
5. New starting compound: D-Ribulose 5-phosphate => L-3,4-Dihydroxybutan-2-one 4-phosphate. D-Ribulose 5-phosphate <=> L-3,4-Dihydroxybutan-2-one 4-phosphate + Formate (R07281, EC 4.1.99.12). Catalysed by 3,4-dihydroxy 2-butanone 4-phosphate synthase / GTP cyclohydrolase II: ribB.
6. 5-Amino-6-(1-D-ribitylamino)uracil + L-3,4-Dihydroxybutan-2-one 4-phosphate => 6,7-Dimethyl-8-(D-ribityl)lumazine. 5-Amino-6-(1-D-ribitylamino)uracil + L-3,4-Dihydroxybutan-2-one 4-phosphate <=> 6,7-Dimethyl-8-(D-ribityl)lumazine + 2 H2O + Orthophosphate (R04457, EC 2.5.1.78). Catalysed by 6,7-dimethyl-8-ribityllumazine synthase: EG350_00825.
7. 6,7-Dimethyl-8-(D-ribityl)lumazine => Riboflavin. 2 6,7-Dimethyl-8-(D-ribityl)lumazine <=> Riboflavin + 5-Amino-6-(1-D-ribitylamino)uracil (R00066, EC 2.5.1.9). Catalysed by riboflavin synthase: EG350_02105.
8. Riboflavin => FMN. ATP + Riboflavin <=> ADP + FMN (R00549, EC 2.7.1.26). Catalysed by riboflavin kinase / FMN adenylyltransferase: EG350_09745.
9. FMN => FAD. ATP + FMN <=> Diphosphate + FAD (R00161, EC 2.7.7.2). Catalysed by riboflavin kinase / FMN adenylyltransferase: EG350_09745.
